MapMan bin: RNA processing > RNA surveillance > exosome complex > EXO9 core complex > component MTR3/RRP41L
Species: Durio zibethinus
Database: MapMan bin assignment (PLAZA 5.0)
Identifier: 16.4.1.1.9
Parent bin: RNA processing > RNA surveillance > exosome complex > EXO9 core complex

Genes assigned to this bin (1):
- Duzib168G1383
